Fatty acid beta-oxidation in Duganella guangzhouensis

Class: Lipid metabolism. Proteins placed by automatic annotation (unreviewed entries).

Member: long-chain-acyl-CoA dehydrogenase (EC 1.3.8.8); medium-chain acyl-CoA dehydrogenase (EC 1.3.8.7). Genes: GJ699_06175 (A0A6I2KUB4)
  a long-chain 2,3-saturated fatty acyl-CoA + oxidized [electron-transfer flavoprotein] + H(+) = a long-chain (2E)-enoyl-CoA + reduced [electron-transfer flavoprotein] [RHEA:17721]
  a medium-chain 2,3-saturated fatty acyl-CoA + oxidized [electron-transfer flavoprotein] + H(+) = a medium-chain (2E)-enoyl-CoA + reduced [electron-transfer flavoprotein] [RHEA:14477]
Member: 3-hydroxyacyl-CoA dehydrogenase (EC 1.1.1.35). Genes: GJ699_18110 (A0A6I2L1Y1), GJ699_27740 (A0A6I2LAE2)
  a (3S)-3-hydroxyacyl-CoA + NAD(+) = a 3-oxoacyl-CoA + NADH + H(+) [RHEA:22432]
Other members. Genes: GJ699_17350 (A0A6I2L1L5), GJ699_30850 (A0A6I2L861)
